RNA processing > RNA 3'-end processing > mRNA polyadenylation > Cleavage Stimulatory Factor (CstF) complex > component CstF77/Rna14
Trochodendron aralioides, MapMan bin assignment (PLAZA 5.0)

Identifier: 16.3.1.3.1
Parent bin: RNA processing > RNA 3'-end processing > mRNA polyadenylation > Cleavage Stimulatory Factor (CstF) complex

Genes assigned to this bin (1):
- TAR636G1158
